# Butanoate metabolism - Planococcus halotolerans
KEGG pathway play00650
Organism: Planococcus halotolerans (Prokaryotes > Bacteria > Bacilli > Planococcus)
Projected from a reference pathway through KEGG orthologs, so not all of it need apply to this organism.
Only part of this genome's gene assignments is listed here.
Class: Metabolism > Carbohydrate metabolism

[Ketone body biosynthesis, acetyl-CoA => acetoacetate/3-hydroxybutyrate/acetone (module M00088, partly present)]
1) Acetyl-CoA <=> Acetoacetyl-CoA. 2 Acetyl-CoA <=> CoA + Acetoacetyl-CoA (R00238, EC 2.3.1.9). Catalysed by acetyl-CoA C-acetyltransferase: DNR44_007545, DNR44_010875.
2) Acetoacetyl-CoA + Acetyl-CoA => (S)-3-Hydroxy-3-methylglutaryl-CoA. Reaction R01978.
3) (S)-3-Hydroxy-3-methylglutaryl-CoA => Acetoacetate + Acetyl-CoA. (S)-3-Hydroxy-3-methylglutaryl-CoA <=> Acetyl-CoA + Acetoacetate (R01360, EC 4.1.3.4). Catalysed by hydroxymethylglutaryl-CoA lyase: DNR44_010870.
4) Acetoacetate <=> (R)-3-Hydroxybutanoate. (R)-3-Hydroxybutanoate + NAD+ <=> Acetoacetate + NADH + H+ (R01361, EC 1.1.1.30). Catalysed by 3-hydroxybutyrate dehydrogenase: DNR44_016235.
5) From the product of step 3: Acetoacetate => Acetone. Reaction R01366.

[Further reactions]
* Succinate semialdehyde => Succinate. Succinate semialdehyde + NAD+ + H2O <=> Succinate + NADH + H+ (R00713, EC 1.2.1.16). Catalysed by succinate-semialdehyde dehydrogenase / glutarate-semialdehyde dehydrogenase: DNR44_008815.
* Succinate semialdehyde => Succinate. Succinate semialdehyde + NADP+ + H2O <=> Succinate + NADPH + H+ (R00714, EC 1.2.1.16, 1.2.1.79). Catalysed by succinate-semialdehyde dehydrogenase / glutarate-semialdehyde dehydrogenase: DNR44_008815.
* Acetoacetate <=> Acetoacetyl-CoA. Succinyl-CoA + Acetoacetate <=> Succinate + Acetoacetyl-CoA (R00410, EC 2.8.3.5). Catalysed by 3-oxoacid CoA-transferase subunit A: DNR44_014435; 3-oxoacid CoA-transferase subunit B: DNR44_014430.
* Succinate <=> Fumarate. Quinone + Succinate <=> Hydroquinone + Fumarate (R02164, EC 1.3.5.1). Catalysed by succinate dehydrogenase flavoprotein subunit: sdhA (DNR44_013835); succinate dehydrogenase iron-sulfur subunit: sdhB (DNR44_013830).
* Pyruvate => (S)-2-Acetolactate. (S)-2-Acetolactate + CO2 <=> 2 Pyruvate (R00226, EC 2.2.1.6). Catalysed by acetolactate synthase I/II/III large subunit: ilvB (DNR44_003055); acetolactate synthase I/III small subunit: ilvN (DNR44_003050).
* (R)-Acetoin <=> (R,R)-Butane-2,3-diol. (R,R)-Butane-2,3-diol + NAD+ <=> (R)-Acetoin + NADH + H+ (R02946, EC 1.1.1.4). Catalysed by meso-butanediol dehydrogenase / (S,S)-butanediol dehydrogenase / diacetyl reductase: DNR44_003865.
* Diacetyl => (R)-Acetoin. (R)-Acetoin + NAD+ <=> Diacetyl + NADH + H+ (R02855, EC 1.1.1.303). Catalysed by meso-butanediol dehydrogenase / (S,S)-butanediol dehydrogenase / diacetyl reductase: DNR44_003865.
* Diacetyl => (S)-Acetoin. Diacetyl + NADH + H+ <=> (S)-Acetoin + NAD+ (R09078, EC 1.1.1.304). Catalysed by meso-butanediol dehydrogenase / (S,S)-butanediol dehydrogenase / diacetyl reductase: DNR44_003865.
* (S)-Acetoin <=> (S,S)-Butane-2,3-diol. (S,S)-Butane-2,3-diol + NAD+ <=> (S)-Acetoin + NADH + H+ (R03707, EC 1.1.1.76). Catalysed by meso-butanediol dehydrogenase / (S,S)-butanediol dehydrogenase / diacetyl reductase: DNR44_003865.
* Butanoyl-CoA => Crotonoyl-CoA. Butanoyl-CoA + FAD <=> FADH2 + Crotonoyl-CoA (R01175, EC 1.3.8.1). Catalysed by butyryl-CoA dehydrogenase: DNR44_007560.
* Butanoic acid <=> Butanoylphosphate. ATP + Butanoic acid <=> ADP + Butanoylphosphate (R01688, EC 2.7.2.7). Catalysed by butyrate kinase: DNR44_012725.
* Crotonoyl-CoA <=> (S)-3-Hydroxybutanoyl-CoA. (S)-3-Hydroxybutanoyl-CoA <=> Crotonoyl-CoA + H2O (R03026, EC 4.2.1.150). Catalysed by short-chain-enoyl-CoA hydratase: DNR44_015260.
* (S)-3-Hydroxybutanoyl-CoA <=> Acetoacetyl-CoA. (S)-3-Hydroxybutanoyl-CoA + NAD+ <=> Acetoacetyl-CoA + NADH + H+ (R01975, EC 1.1.1.35). Catalysed by 3-hydroxyacyl-CoA dehydrogenase: DNR44_016460; 3-hydroxyacyl-CoA dehydrogenase: DNR44_014995.
* (S)-3-Hydroxybutanoyl-CoA <=> Acetoacetyl-CoA. (S)-3-Hydroxybutanoyl-CoA + NADP+ <=> Acetoacetyl-CoA + NADPH + H+ (R01976, EC 1.1.1.157). Catalysed by 3-hydroxybutyryl-CoA dehydrogenase: DNR44_016460, DNR44_007550.
* (R)-3-Hydroxybutanoyl-CoA <=> Crotonoyl-CoA. (R)-3-Hydroxybutanoyl-CoA <=> Crotonoyl-CoA + H2O (R03027, EC 4.2.1.55). Catalysed by 3-hydroxybutyryl-CoA dehydratase: DNR44_014080.
* Succinyl-CoA <=> Succinate. Succinyl-CoA + Acetate <=> Acetyl-CoA + Succinate (R10343, EC 2.8.3.18). Catalysed by succinyl-CoA:acetate CoA-transferase: DNR44_006210, DNR44_006220, DNR44_017270.
* meso-2,3-Butanediol <=> (R)-Acetoin. meso-2,3-Butanediol + NAD+ <=> (R)-Acetoin + NADH + H+ (R10505, EC 1.1.1.-). Catalysed by meso-butanediol dehydrogenase / (S,S)-butanediol dehydrogenase / diacetyl reductase: DNR44_003865.
